chlorophyll a degradation II

Organism: Zea mays NC350
Source: MaizeGDB_E2P2_NC350 E2P2 pathway table (computationally predicted pathway/genome database)

Reaction steps:
1. chlorophyll a + 3 H+ => pheophytin a + Mg2+ (EC 4.99.1.10; RXN-8378)
   no enzyme is linked to this step in the database
2. pheophytin a + H2O => pheophorbide a + phytol + 2 H+ (EC 3.1.1.14; RXN-8357)
   enzyme: chlorophyllase, encoded by Zm00036ab040170, Zm00036ab049360, Zm00036ab317280
3. pheophorbide a + dioxygen + 2 reduced ferredoxin [iron-sulfur] cluster + 2 H+ => epoxypheophorbide a + H2O + 2 oxidized ferredoxin [iron-sulfur] cluster (RXN-17252)
   no enzyme is linked to this step in the database
4. epoxypheophorbide a + H2O => red chlorophyll catabolite (RXN-17253; spontaneous)
5. red chlorophyll catabolite + 2 reduced ferredoxin [iron-sulfur] cluster + 2 H+ => primary fluorescent chlorophyll catabolite + 2 oxidized ferredoxin [iron-sulfur] cluster (EC 1.3.7.12; RXN-7741)
   enzyme: red chlorophyll catabolite reductase, encoded by Zm00036ab028430

Genes (4): Zm00036ab040170, Zm00036ab049360, Zm00036ab317280, Zm00036ab028430

Identifier: PWY-6927
Pathway class: Chlorophyll a Degradation
Linked pathways: chlorophyll a -> chlorophyll cycle
Evidence in the reference record: computational

Summary (from the reference record of this pathway):
General Background Chlorophyll degradation, corresponding to the loss of green color, is an integral part of leaf senescence and fruit ripening [PMID 16113212, 15012204, 10767575, 12675736]. Chlorophyll degradation may follow one of two routes, likely depending on the physiogical context in which it occurs. This pathway, chlorophyll a degradation II, begins in the chloroplast and may be the primary route for chlorophyll degradation in senescing leaves in Arabidopsis thaliana col and other species, such as broccoli (Brassica oleracea) [PMID 19304936, 20727617]. Meanwhile, the chlorophyll a degradation I pathway may be cytosolic and may operate during fruit senescence and in response to pathogens and wounding [PMID 15598807, 18633118]. Both of these pathways appear to lead to the production of a colourless, blue-fluorescing intermediate (primary fluorescent chlorophyll catabolite or pFCC) via the formation of a red chlorophyll catabolite (RCC). Following export of pFCC from the chloroplast, the final steps of chlorophyll catabolism are species-specific and involve a diversity of modifications of pFCC before the catabolites are finally stored in the vacuole in the form of a nonfluorescent chlorophyll catabolite, or NCCs [PMID 15012204, 16448336]. NCCs share a common tetrapyrrolic skeleton with an oxygenolytically opened porphyrin macrocycle, with peripheral, species-specific modification at several side chains within different NCCs. The final conversion of modified FCCs to NCCs is a non-enzymatic reaction catalyzed by the acidic vacuolar pH. About This Pathway In this route of chlorophyll degradation, the magnesium is removed from chlorophyll a prior to the dephytylation step. The first enzyme in this pathway has not been discovered to date, but the pheophyinase (PPH) enzyme catalyzing the second reaction in Arabidopsis thaliana col has been identified and characterized [PMID 19304936]. Evidence for this alternative route was collected after it was observed that the two chlorophyllases that catalyze the first step of the chlorophyll a degradation I variant pathway are not required for chlorophyll breakdown during leaf senescence in Arabidopsis thaliana col [PMID 17996203]. It was also noted that PPH transcript levels are upregulated in senescing Arabidopsis leaves [PMID 19304936]. The next two steps, which are shared by both variant pathways, are decisive in the loss of green colour. The ring-opening of, and production of the first identifiable colourless product pFCC from pheophorbide a requires two proteins from gerontoplasts membranes and stroma. Opening of the ring through oxygenolysis of pheophorbide a is catalyzed by the membrane-localized, nonheme iron-containing monooxygenase, pheophorbide a oxygenase (PaO) which yields red bilin RCC. This compound is channeled to RCCR which further reduces it to form pFCC. Both enzymes use reduced ferredoxin as immediate electron donor [PMID 15012204].
